Organism: Pterocles gutturalis. Proteins placed by automatic annotation (unreviewed entries).

Sub-pathway: (R)-mevalonate from acetyl-CoA
Step 2 of 3: hydroxymethylglutaryl-CoA synthase (EC 2.3.3.10). Genes: N339_04690 (A0A093CMQ1)
  acetoacetyl-CoA + acetyl-CoA + H2O = (3S)-3-hydroxy-3-methylglutaryl-CoA + CoA + H(+) [RHEA:10188]
Step 3 of 3: hydroxymethylglutaryl-CoA reductase (NADPH) (EC 1.1.1.34). Genes: N339_02909 (A0A093BWZ9)
  (R)-mevalonate + 2 NADP(+) + CoA = (3S)-3-hydroxy-3-methylglutaryl-CoA + 2 NADPH + 2 H(+) [RHEA:15989]

Pathway: (R)-mevalonate biosynthesis (metabolic intermediate biosynthesis) in Pterocles gutturalis.
